L-valine degradation in Renibacterium salmoninarum ATCC 33209

Class: Amino-acid degradation. Proteins placed by automatic annotation (unreviewed entries).

Member: 3-hydroxyisobutyrate dehydrogenase (EC 1.1.1.31). Genes: RSal33209_1849 (A9WQX6)
  3-hydroxy-2-methylpropanoate + NAD(+) = 2-methyl-3-oxopropanoate + NADH + H(+) [RHEA:17681]
